Organism: Ligilactobacillus equi DPC 6820. Proteins placed by automatic annotation (unreviewed entries).

Sub-pathway: D-alanine from L-alanine
Step 1 of 1: alanine racemase (EC 5.1.1.1). Genes: LEQ_0020c (V7HVQ0)
  L-alanine = D-alanine [RHEA:20249]

Pathway: D-alanine biosynthesis (amino-acid biosynthesis) in Ligilactobacillus equi DPC 6820.
